# Cell cycle organisation > mitosis and meiosis > meiotic recombination > meiotic crossover > FIGL1-FLIP meiotic crossover regulator complex > component FLIP

Organism: Zostera marina
Source: MapMan bin assignment (PLAZA 5.0)

Genes assigned to this bin (1):
- Zosma04g25870

Identifier: 13.3.5.5.5.2
Parent bin: Cell cycle organisation > mitosis and meiosis > meiotic recombination > meiotic crossover > FIGL1-FLIP meiotic crossover regulator complex
